Coenzyme F420 biosynthesis in Mycobacterium shinjukuense

Class: Cofactor biosynthesis. Proteins placed by automatic annotation (unreviewed entries).

Member: 2-phospho-L-lactate transferase (EC 2.7.8.28). Genes: cofD (MSHI_24900, A0A7I7MQR9)
  enolpyruvoyl-2-diphospho-5'-guanosine + 7,8-didemethyl-8-hydroxy-5-deazariboflavin = dehydro coenzyme F420-0 + GMP + H(+) [RHEA:27510]
Member: phosphoenolpyruvate guanylyltransferase (EC 2.7.7.105). Genes: cofC (MSHI_06950, A0A7I7MNA0)
  phosphoenolpyruvate + GTP + H(+) = enolpyruvoyl-2-diphospho-5'-guanosine + diphosphate [RHEA:30519]
Member: coenzyme F420-0:L-glutamate ligase (EC 6.3.2.31); coenzyme F420-1:gamma-L-glutamate ligase (EC 6.3.2.34); dehydro coenzyme F420 reductase (EC 1.3.8.17). Genes: fbiB (MSHI_24910, A0A7I7MQR3)
  oxidized coenzyme F420-0 + GTP + L-glutamate = oxidized coenzyme F420-1 + GDP + phosphate + H(+) [RHEA:30555]
  oxidized coenzyme F420-1 + GTP + L-glutamate = oxidized coenzyme F420-2 + GDP + phosphate + H(+) [RHEA:30523]
  oxidized coenzyme F420-0 + FMN + H(+) = dehydro coenzyme F420-0 + FMNH2 [RHEA:60360]
  oxidized coenzyme F420-(gamma-L-Glu)(n) + GTP + L-glutamate = oxidized coenzyme F420-(gamma-L-Glu)(n+1) + GDP + phosphate + H(+) [RHEA:51236]
